Interleukin-4 and Interleukin-13 signaling

Organism: Xenopus tropicalis
Source: Reactome R-XTR-6785807; GO: cytokine-mediated signaling pathway (GO:0019221)

Inferred computationally, by protein orthology, from the curated human pathway; names of forms and residue numbers follow that pathway's proteins.

Parent pathway: Signaling by Interleukins

References, PMID: 7973657, 17264307, 9013879, 12223527, 12098359, 10219247, 16751391, 8910586, 9822675, 9083087, 8797861, 8552669, 8022486, 7929391, 24470980, 20510870, 9725226, 12704343, 11058569, 11572871, 7721786, 18243101, 23146666, 7795521, 15584925, 7973658, 10358772, 23124025, 8602263, 9597132

Steps, following the curated links (steps without a link are placed after those that make their inputs):

1. p-Y705-STAT3, p-Y641-STAT6 dimerise
Equation: 2 p-Y705-STAT3,p-Y641-STAT6 -> p-Y705-STAT3 dimer, p-Y614-STAT6 dimer
Takes place in: cytosol
Where:
  p-Y705-STAT3,p-Y641-STAT6 = any of phospho-stat3 homologue A0A803J6M0(1-770) {O4'-phospho-L-tyrosine at 705}, phospho-stat6 {O4'-phospho-L-tyrosine at 641}
  p-Y705-STAT3 dimer, p-Y614-STAT6 dimer = any of p-Y641-STAT6 dimer, p-Y705-STAT3 dimer
  p-Y641-STAT6 dimer = complex of 2 phospho-stat6 {O4'-phospho-L-tyrosine at 641}
  p-Y705-STAT3 dimer = complex of 2 phospho-stat3 homologue A0A803J6M0(1-770) {O4'-phospho-L-tyrosine at 705}
References, PMID: 18848449, 7510216, 8816495, 21447371, 7512451, 12832402
Followed by: step 2

2. p-Y705-STAT3 dimer, p-Y641-STAT6 dimer translocate to nucleus
Equation: p-Y705-STAT3 dimer, p-Y614-STAT6 dimer [cytosol] -> p-Y705-STAT3 dimer, p-Y641-STAT6 dimer [nucleoplasm]
Where:
  p-Y705-STAT3 dimer, p-Y641-STAT6 dimer = any of p-Y641-STAT6 dimer, p-Y705-STAT3 dimer
References, PMID: 21442426, 12777374, 16540365, 8816495
Followed by: step 3

3. Expression of HSP90B1 (gene expression)
Product: hsp90b1
Takes place in: endoplasmic reticulum lumen
Positive regulators: p-Y705-STAT3 dimer [nucleoplasm]
References, PMID: 16081048, 18065416, 11278437, 15735721, 24743777

4. p-Y-STATs dimerize
Equation: 2 p-Y701-STAT1,p-Y705-STAT3,p-Y641-STAT6 -> p-Y701-STAT1 dimer,p-Y705-STAT3 dimer,p-Y641-STAT6 dimer
Takes place in: cytosol
Where:
  p-Y701-STAT1,p-Y705-STAT3,p-Y641-STAT6 = any of phospho-stat6 {O4'-phospho-L-tyrosine at 641}, phospho-stat1(1-750) {O4'-phospho-L-tyrosine at 701}, phospho-stat3 homologue A0A803J6M0(1-770) {O4'-phospho-L-tyrosine at 705}
  p-Y701-STAT1 dimer,p-Y705-STAT3 dimer,p-Y641-STAT6 dimer = any of p-Y641-STAT6 dimer, p-Y705-STAT3 dimer, p-Y701-STAT1-1 dimer
  p-Y701-STAT1-1 dimer = complex of 2 phospho-stat1(1-750) {O4'-phospho-L-tyrosine at 701}
References, PMID: 18848449, 21098725, 7510216, 21447371, 12832402, 7512451
Followed by: step 5

5. p-Y-STATs translocate to nucleus
Equation: p-Y701-STAT1 dimer,p-Y705-STAT3 dimer,p-Y641-STAT6 dimer [cytosol] -> p-Y701-STAT1 dimer,p-Y705-STAT3 dimer,p-Y641-STAT6 dimer [nucleoplasm]
References, PMID: 15919823, 24470978, 18848449, 23434585, 7512451

6. JAK3 binds JAK3 inhibitors
Equation: JAK3 inhibitors + JAK3 -> JAK3:JAK3 inhibitors
Takes place in: cytosol
Where:
  JAK3 inhibitors = any of LY3009104, ACP-196, INC424, CP-690550, ibrutinib
  LY3009104 = baricitinib [Guide to Pharmacology:7792]
  ACP-196 = acalabrutinib [Guide to Pharmacology:8912]
  INC424 = ruxolitinib [Guide to Pharmacology:5688]
  CP-690550 = tofacitinib [Guide to Pharmacology:5677]
  ibrutinib = ibrutinib [Guide to Pharmacology:6912]
  JAK3:JAK3 inhibitors = complex of JAK3 inhibitors, JAK3
References, PMID: 24417533, 32032529, 29139090, 21105711, 31918398, 32278797, 14593182

Participating genes (5): A0A803J6M0, hsp90b1, jak3, stat1, stat6